Gut microbiome atlas model msp_1526: Aminoacyl-tRNA biosynthesis
Organism: unclassified Succinatimonas (metagenomic species pangenome msp_1526)
15 reactions.
The model file names no subsystems; reactions are grouped by the subsystem or pathway that their identifiers have in BiGG, VMH, KEGG or MetaCyc, so a group may be only a fragment of its pathway.

1. L-Alanine:tRNA(Ala) ligase (AMP-forming), EC 6.1.1.7
   ATP + L-Alanine + H+ + tRNA(Ala) -> PPi + AMP + L-Alanyl-tRNA  (cytosol)

2. L-Arginine:tRNA(Arg) ligase (AMP-forming), EC 6.1.1.19
   ATP + L-Arginine + H+ + tRNA(Arg) -> PPi + AMP + L-Arginyl-tRNA  (cytosol)

3. L-Asparagine:tRNA(Asn) ligase (AMP-forming), EC 6.1.1.22
   ATP + H+ + L-Asparagine + tRNA(Asn) -> PPi + AMP + Asn-tRNA(Asn)  (cytosol)

4. L-Cysteine:tRNA(Cys) ligase (AMP-forming), EC 6.1.1.16
   ATP + H+ + L-Cysteine + tRNA(Cys) -> PPi + AMP + L-Cysteinyl-tRNA(Cys)  (cytosol)

5. L-Glutamine:tRNA(Gln) ligase (AMP-forming), EC 6.1.1.18
   ATP + L-Glutamine + H+ + tRNA(Gln) -> PPi + AMP + Gln-tRNA(Gln)  (cytosol)

6. Glycine:tRNA(Gly) ligase (AMP-forming), EC 6.1.1.14
   ATP + Glycine + H+ + tRNA(Gly) -> PPi + AMP + Glycyl-tRNA(Gly)  (cytosol)

7. L-Histidine:tRNA(His) ligase (AMP-forming), EC 6.1.1.21
   ATP + H+ + L-Histidine + tRNA(His) -> PPi + AMP + L-Histidyl-tRNA(His)  (cytosol)

8. L-Isoleucine:tRNA(Ile) ligase (AMP-forming), EC 6.1.1.5
   ATP + H+ + L-Isoleucine + tRNA(Ile) -> PPi + AMP + L-Isoleucyl-tRNA(Ile)  (cytosol)

9. L-Leucine:tRNA(Leu) ligase (AMP-forming), EC 6.1.1.4
   ATP + H+ + L-Leucine + tRNA(Leu) -> PPi + AMP + L-Leucyl-tRNA  (cytosol)

10. L-Methionine:tRNAMet ligase (AMP-forming), EC 6.1.1.10
   ATP + L-Methionine + H+ + tRNA(Met) -> PPi + AMP + L-Methionyl-tRNA  (cytosol)

11. L-Phenylalanine:tRNA(Ala) ligase (AMP-forming), EC 6.1.1.20
   ATP + L-Phenylalanine + H+ + tRNA(Phe) -> PPi + AMP + L-Phenylalanyl-tRNA(Phe)  (cytosol)

12. L-Serine:tRNA(Ser) ligase (AMP-forming), EC 6.1.1.11
   ATP + L-Serine + tRNA(Ser) -> PPi + AMP + L-Seryl-tRNA(Ser)  (cytosol)

13. L-Threonine:tRNA(Thr) ligase (AMP-forming), EC 6.1.1.3
   ATP + L-Threonine + tRNA(Thr) -> PPi + AMP + L-Threonyl-tRNA(Thr)  (cytosol)

14. L-Valine:tRNAVal ligase (AMP-forming), EC 6.1.1.9
   ATP + H+ + L-Valine + tRNA(Val) -> PPi + AMP + L-Valyl-tRNA(Val)  (cytosol)

15. L-Aspartate:tRNA(Asp) ligase (AMP-forming), EC 6.1.1.12, 6.1.1.23
   ATP + L-Aspartate + H+ + tRNA(Asp) -> PPi + AMP + L-Aspartyl-tRNA(Asp)  (cytosol)